A KEGG organism pathway
Organism: Parvicella tangerina (Prokaryotes > Bacteria > Bacteroidota > Parvicella)
Projected from a reference pathway through KEGG orthologs, so not all of it need apply to this organism.
Only part of this genome's gene assignments is listed here.

[Reaction sequence 1]
1. L-Ornithine <=> L-Glutamate 5-semialdehyde. L-Ornithine + 2-Oxoglutarate <=> L-Glutamate 5-semialdehyde + L-Glutamate (R00667, EC 2.6.1.13). Catalysed by ornithine--oxo-acid transaminase: rocD_2 (CRYO30217_00744).
2. L-Glutamate 5-semialdehyde <=> (S)-1-Pyrroline-5-carboxylate. L-Glutamate 5-semialdehyde <=> (S)-1-Pyrroline-5-carboxylate + H2O (R03314). Non-enzymatic.
3. (S)-1-Pyrroline-5-carboxylate <=> L-Proline. L-Proline + NAD+ <=> (S)-1-Pyrroline-5-carboxylate + NADH + H+ (R01248, EC 1.5.1.2). Catalysed by pyrroline-5-carboxylate reductase: proC (CRYO30217_03125). Alternatively: L-Proline + NADP+ <=> (S)-1-Pyrroline-5-carboxylate + NADPH + H+ (R01251, EC 1.5.1.2). Catalysed by pyrroline-5-carboxylate reductase: proC.
4. L-Proline => (S)-1-Pyrroline-5-carboxylate. L-Proline + Quinone <=> (S)-1-Pyrroline-5-carboxylate + Hydroquinone (R01253, EC 1.5.5.2). Catalysed by proline dehydrogenase: CRYO30217_00539.

[Reaction sequence 2 (genes listed for only part of it)]
1. L-Arginine => Agmatine. L-Arginine <=> Agmatine + CO2 (R00566, EC 4.1.1.19). Catalysed by arginine decarboxylase: speA (CRYO30217_01698).
2. Agmatine => Putrescine. Agmatine + H2O <=> Putrescine + Urea (R01157, EC 3.5.3.11). Catalysed by agmatinase: CRYO30217_01941.
3. New starting compound: S-Adenosyl-L-methionine => S-Adenosylmethioninamine. Reaction R00178.
4. S-Adenosylmethioninamine + Putrescine => Spermidine. Reaction R01920.

[Further reactions]
  N4-Acetylaminobutanal => 4-Acetamidobutanoate. N4-Acetylaminobutanal + NAD+ + H2O <=> 4-Acetamidobutanoate + NADH + H+ (R05050, EC 1.2.1.3). Catalysed by aldehyde dehydrogenase (NAD+): aldB (CRYO30217_00716), gucD (CRYO30217_00718), alkH (CRYO30217_02669).
  L-Glutamate 5-semialdehyde => L-Glutamate. L-Glutamate 5-semialdehyde + NADP+ + H2O <=> L-Glutamate + NADPH + H+ (R13148, EC 1.2.1.88). Catalysed by 1-pyrroline-5-carboxylate dehydrogenase: putC (CRYO30217_01820).
  4-Guanidinobutanamide => 4-Guanidinobutanoate. 4-Guanidinobutanamide + H2O <=> 4-Guanidinobutanoate + Ammonia (R03180, EC 3.5.1.4). Catalysed by amidase: amiC (CRYO30217_00882).
  4-Aminobutyraldehyde => 4-Aminobutanoate. 4-Aminobutyraldehyde + NADP+ + H2O <=> 4-Aminobutanoate + NADPH + H+ (R01986, EC 1.2.1.3). Catalysed by aldehyde dehydrogenase (NAD+): aldB, gucD, alkH.
  4-Aminobutyraldehyde => 4-Aminobutanoate. 4-Aminobutyraldehyde + NAD+ + H2O <=> 4-Aminobutanoate + NADH + H+ (R02549, EC 1.2.1.3). Catalysed by aldehyde dehydrogenase (NAD+): aldB, gucD, alkH.
  L-Glutamate 5-semialdehyde => L-Glutamate. L-Glutamate 5-semialdehyde + NAD+ + H2O <=> L-Glutamate + NADH + H+ (R00245, EC 1.2.1.88). Catalysed by 1-pyrroline-5-carboxylate dehydrogenase: putC.
  (S)-1-Pyrroline-5-carboxylate => L-Glutamate. (S)-1-Pyrroline-5-carboxylate + NAD+ + 2 H2O <=> L-Glutamate + NADH + H+ (R00707, EC 1.2.1.88). Catalysed by 1-pyrroline-5-carboxylate dehydrogenase: putC.
  L-1-Pyrroline-3-hydroxy-5-carboxylate => Hydroxyproline. Hydroxyproline + NAD+ <=> L-1-Pyrroline-3-hydroxy-5-carboxylate + NADH + H+ (R03291, EC 1.5.1.2). Catalysed by pyrroline-5-carboxylate reductase: proC.
  L-1-Pyrroline-3-hydroxy-5-carboxylate => Hydroxyproline. Hydroxyproline + NADP+ <=> L-1-Pyrroline-3-hydroxy-5-carboxylate + NADPH + H+ (R03293, EC 1.5.1.2). Catalysed by pyrroline-5-carboxylate reductase: proC.
  L-4-Hydroxyglutamate semialdehyde => L-erythro-4-Hydroxyglutamate. L-erythro-4-Hydroxyglutamate + NADH + H+ <=> L-4-Hydroxyglutamate semialdehyde + NAD+ + H2O (R05051, EC 1.2.1.88). Catalysed by 1-pyrroline-5-carboxylate dehydrogenase: putC.
  L-erythro-4-Hydroxyglutamate => (4R)-4-Hydroxy-2-oxoglutarate. L-erythro-4-Hydroxyglutamate + 2-Oxoglutarate <=> (4R)-4-Hydroxy-2-oxoglutarate + L-Glutamate (R05052, EC 2.6.1.1). Catalysed by aspartate aminotransferase: aspC (CRYO30217_01672), CRYO30217_02512.
  L-1-Pyrroline-3-hydroxy-5-carboxylate => L-erythro-4-Hydroxyglutamate. L-1-Pyrroline-3-hydroxy-5-carboxylate + NAD+ + 2 H2O <=> L-erythro-4-Hydroxyglutamate + NADH + H+ (R04444, EC 1.2.1.88). Catalysed by 1-pyrroline-5-carboxylate dehydrogenase: putC.
  L-1-Pyrroline-3-hydroxy-5-carboxylate => L-erythro-4-Hydroxyglutamate. L-1-Pyrroline-3-hydroxy-5-carboxylate + NADP+ + 2 H2O <=> L-erythro-4-Hydroxyglutamate + NADPH + H+ (R04445, EC 1.2.1.88). Catalysed by 1-pyrroline-5-carboxylate dehydrogenase: putC.

This pathway is Arginine and proline metabolism - Parvicella tangerina.
KEGG pathway ptan00330
Class: Metabolism > Amino acid metabolism

[Modules complete in this genome]
  Proline degradation, proline => glutamate (M00970)
  Proline metabolism (M00972)
